CDP-diacylglycerol biosynthesis in Rothia kristinae

Class: Phospholipid metabolism. Proteins placed by automatic annotation (unreviewed entries).

Sub-pathway: CDP-diacylglycerol from sn-glycerol 3-phosphate
Step 3 of 3: phosphatidate cytidylyltransferase (EC 2.7.7.41). Genes: AN277_0201080 (A0A199NWG7)
  a 1,2-diacyl-sn-glycero-3-phosphate + CTP + H(+) = a CDP-1,2-diacyl-sn-glycerol + diphosphate [RHEA:16229]
